RNA biosynthesis > organelle machinery > RNA polymerase activities > plastid-encoded RNA polymerase (PEP) complex > essential co-factor components > component PAP11/MURE
Saccharum spontaneum, MapMan bin assignment (PLAZA 5.0)

Identifier: 15.6.1.2.2.11
Parent bin: RNA biosynthesis > organelle machinery > RNA polymerase activities > plastid-encoded RNA polymerase (PEP) complex > essential co-factor components

Genes assigned to this bin (4):
- Sspon.01G0013910-2B
- Sspon.01G0013910-1A
- Sspon.01G0013910-3C
- Sspon.01G0013910-4D
